Predicted complex BRME1-TKTL2
Organism: Homo sapiens
Complex Portal accession: CPX-14259

Components:
1. BRME1 (Break repair meiotic recombinase recruitment factor 1, UniProt Q0VDD7)
2. TKTL2 (Transketolase-like protein 2, UniProt Q9H0I9)

hu.MAP: huMAP3_03432.1
Evidence: machine learning method evidence used in automatic assertion (ECO:0008004)